Pathway: Homologous recombination - Caldicellulosiruptor changbaiensis
KEGG pathway ccha03440
Organism: Caldicellulosiruptor changbaiensis (Prokaryotes > Bacteria > other Bacillota > Caldicellulosiruptor)
Projected from a reference pathway through KEGG orthologs, so not all of it need apply to this organism.
Class: Genetic Information Processing > Replication and repair

## Genes
  recJ (ELD05_10630): single-stranded-DNA-specific exonuclease RecJ [K07462; EC 3.1.-.-]
  ELD05_03695: single-stranded DNA-binding protein [K03111]
  ELD05_00015: DNA replication/repair protein RecF [K03629]
  recO (ELD05_06370): DNA repair protein RecO [K03584]
  recR (ELD05_08460): recombination protein RecR [K06187]
  recA (ELD05_05445): recombinase RecA [K03553]
  polA (ELD05_06215): DNA polymerase I [K02335; EC 2.7.7.7]
  ruvA (ELD05_08610): Holliday junction branch migration protein RuvA [K03550]
  ruvB (ELD05_08605): Holliday junction branch migration DNA helicase RuvB [K03551; EC 5.6.2.4]
  ruvC (ELD05_08615): crossover junction endodeoxyribonuclease RuvC [K01159; EC 3.1.21.10]
  ELD05_04260: DeoR family transcriptional regulator [K03655; EC 5.6.2.4]
  recG (ELD05_07380): ATP-dependent DNA helicase RecG [K03655; EC 5.6.2.4]
  ELD05_10170: transcriptional regulator [K03655; EC 5.6.2.4]
  ELD05_00995: ATP-dependent RecD-like DNA helicase [K03581; EC 3.1.11.5]
  ELD05_07165: DNA polymerase III subunit alpha [K02337; EC 2.7.7.7]
  ELD05_09230: PolC-type DNA polymerase III [K03763; EC 2.7.7.7]
  ELD05_00010: DNA polymerase III subunit beta [K02338; EC 2.7.7.7]
  dnaX (ELD05_03625): DNA polymerase III subunit gamma/tau [K02343; EC 2.7.7.7]
  holA (ELD05_09720): DNA polymerase III subunit delta [K02340; EC 2.7.7.7]
  ELD05_11160: AAA family ATPase [K02341; EC 2.7.7.7]
  priA (ELD05_05735): primosomal protein N' [K04066; EC 5.6.2.4]
